Organism: Defluviicoccus vanus. Proteins placed by automatic annotation (unreviewed entries).

Sub-pathway: menaquinol from 1,4-dihydroxy-2-naphthoate
Step 2 of 2: demethylmenaquinone methyltransferase (EC 2.1.1.163); 2-methoxy-6-polyprenyl-1,4-benzoquinol methylase (EC 2.1.1.201). Genes: ubiE (HQ394_09895, A0A7H1N1J5)
  a 2-demethylmenaquinol + S-adenosyl-L-methionine = a menaquinol + S-adenosyl-L-homocysteine + H(+) [RHEA:42640]
  a 2-methoxy-6-(all-trans-polyprenyl)benzene-1,4-diol + S-adenosyl-L-methionine = a 5-methoxy-2-methyl-3-(all-trans-polyprenyl)benzene-1,4-diol + S-adenosyl-L-homocysteine + H(+) [RHEA:28286]

Pathway: menaquinone biosynthesis (quinol/quinone metabolism) in Defluviicoccus vanus.
